Organism: Thermococcus peptonophilus. Proteins placed by automatic annotation (unreviewed entries).

Sub-pathway: S-adenosyl-L-methionine from L-methionine
Step 1 of 1: methionine adenosyltransferase (EC 2.5.1.6). Genes: mat (A0127_01980, A0A142CTC4)
  L-methionine + ATP + H2O = S-adenosyl-L-methionine + phosphate + diphosphate [RHEA:21080]

Pathway: S-adenosyl-L-methionine biosynthesis (amino-acid biosynthesis) in Thermococcus peptonophilus.
